Protoheme biosynthesis in Paenalicyclobacillus ferrooxydans

Class: Porphyrin-containing compound metabolism. Proteins placed by automatic annotation (unreviewed entries).

Member: coproporphyrinogen III oxidase (coproporphyrin-forming) (EC 1.3.3.15). Genes: AN477_04965 (A0A0N8PPN8), AN477_18765 (A0A0P9CZ80)
  coproporphyrinogen III + 3 O2 = coproporphyrin III + 3 H2O2 [RHEA:43436]
Member: coproporphyrin ferrochelatase (EC 4.99.1.9). Genes: cpfC (AN477_18770, A0A0P9GP25)
  Fe-coproporphyrin III + 2 H(+) = coproporphyrin III + Fe(2+) [RHEA:49572]
